CRISPR-Cas system in Peptostreptococcus CBA3647

Genome GCF_027125355.1 (Clostridia); 4 of 46 orthologous groups present.

- Cas2, CRISPR/Cas system-associated endoribonuclease Cas2 (COG1343): O0R46_RS07945 (WP_269311220.1, 91 aa)
- Cas4, CRISPR/Cas system-associated exonuclease Cas4, RecB family (COG1468): O0R46_RS07955 (WP_269311222.1, 185 aa)
- Cas1, CRISPR-Cas system-associated integrase Cas1 (COG1518): O0R46_RS07950 (WP_269311221.1, 321 aa)
- Cas12a, CRISPR-Cas system type-V protein Cas12a (COG5931): O0R46_RS07960 (WP_269311223.1, 1345 aa)
Not found in this genome: Cas3 (COG1203), Csm5 (COG1332), Cmr4 (COG1336), Csm3 (COG1337), Cas10 (COG1353), Cmr1 (COG1367), Csm2 (COG1421), Csx1 (COG1517), Csm4 (COG1567), Cas6 (COG1583), Cmr6 (COG1604), Cas5 (COG1688), Cmr3 (COG1769), Cas7 (COG1857), Cas3 (COG2254), Cmr5 (COG3337), Csa3 (COG3415), Cas9 (COG3513), Cas7 (COG3649), Csm6 (COG4006), Cas4 (COG4343), Cas6a (COG5551), Cas10d (COG5930), Cas3f (COG5932), Cas5f (COG5933), Cas6e (COG5934), Cas6f (COG5935), Cas7f (COG5936), Cas8a4 (COG5937), Cas8b1 (COG5938), Cas8b2 (COG5939), Cas8b3 (COG5940), Cas8c (COG5941), Cas8e (COG5942), Cas8f (COG5943), Cas8g1 (COG5944), Csb1gr7 (COG5945), Csb5gr5 (COG5946), Csc1gr5 (COG5947), Csc2gr7 (COG5948), Cse2gr11 (COG5949), Csx10gr5 (COG5950)
